FMN biosynthesis in Anaerocolumna sedimenticola

Class: Cofactor biosynthesis. Proteins placed by automatic annotation (unreviewed entries).

Sub-pathway: FMN from riboflavin (ATP route)
Step 1 of 1: riboflavin kinase (EC 2.7.1.26); FAD synthase (EC 2.7.7.2). Genes: Ana3638_16190 (A0A6P1TNU7)
  riboflavin + ATP = FMN + ADP + H(+) [RHEA:14357]
  FMN + ATP + H(+) = FAD + diphosphate [RHEA:17237]
